Organism: Micromonospora pisi. Proteins placed by automatic annotation (unreviewed entries).

Member: ribonucleoside-diphosphate reductase (EC 1.17.4.1). Genes: BDK92_6407 (A0A495JSL4), BDK92_6406 (A0A495JTV8)
  a 2'-deoxyribonucleoside 5'-diphosphate + [thioredoxin]-disulfide + H2O = a ribonucleoside 5'-diphosphate + [thioredoxin]-dithiol [RHEA:23252]

Pathway: DNA replication (genetic information processing) in Micromonospora pisi.
